# Galactose metabolism - Leptotrichia alba
KEGG pathway lala00052
Organism: Leptotrichia alba (Prokaryotes > Bacteria > Fusobacteriota > Leptotrichia)
Projected from a reference pathway through KEGG orthologs, so not all of it need apply to this organism.
Only part of this genome's gene assignments is listed here.
Class: Metabolism > Carbohydrate metabolism

Reactions:
- UDP-alpha-D-galactose <=> UDP-glucose. UDP-glucose <=> UDP-alpha-D-galactose (R00291, EC 5.1.3.2). Catalysed by UDP-glucose 4-epimerase: galE (AB8B28_09930).
- D-Tagatose 6-phosphate <=> D-Tagatose 1,6-bisphosphate. D-Tagatose 6-phosphate + ATP <=> D-Tagatose 1,6-bisphosphate + ADP (R03236, EC 2.7.1.11). Catalysed by 6-phosphofructokinase 1: pfkA (AB8B28_07370).
- D-Tagatose 6-phosphate <=> D-Tagatose 1,6-bisphosphate. CTP + D-Tagatose 6-phosphate <=> CDP + D-Tagatose 1,6-bisphosphate (R03237, EC 2.7.1.11). Catalysed by 6-phosphofructokinase 1: pfkA.
- D-Tagatose 6-phosphate <=> D-Tagatose 1,6-bisphosphate. UTP + D-Tagatose 6-phosphate <=> UDP + D-Tagatose 1,6-bisphosphate (R03238, EC 2.7.1.11). Catalysed by 6-phosphofructokinase 1: pfkA.
- D-Tagatose 6-phosphate <=> D-Tagatose 1,6-bisphosphate. ITP + D-Tagatose 6-phosphate <=> IDP + D-Tagatose 1,6-bisphosphate (R03239, EC 2.7.1.11). Catalysed by 6-phosphofructokinase 1: pfkA.
- Lactose => Lactose 6'-phosphate. Protein N(pi)-phospho-L-histidine + Lactose <=> Protein histidine + Lactose 6'-phosphate (R04393, EC 2.7.1.207). Catalysed by lactose PTS system EIIA component: lacF (AB8B28_03185); lactose PTS system EIICB component: AB8B28_03180.
- Lactose 6'-phosphate => D-Galactose 6-phosphate. Lactose 6'-phosphate + H2O <=> beta-D-Glucose + D-Galactose 6-phosphate (R03256, EC 3.2.1.85). Catalysed by 6-phospho-beta-galactosidase: lacG (AB8B28_03175).
- D-Glucose 1-phosphate <=> UDP-glucose. UTP + D-Glucose 1-phosphate <=> Diphosphate + UDP-glucose (R00289, EC 2.7.7.9). Catalysed by UTP--glucose-1-phosphate uridylyltransferase: galU (AB8B28_06080).
